Organism: Sorghum bicolor
Source: MapMan bin assignment (PLAZA 5.0)

Genes assigned to this bin (1):
- LOC8060884 (probable acyl-activating enzyme 16, chloroplastic)

MapMan bin: Lipid metabolism > fatty acid biosynthesis > plastidial fatty acid synthase (ptFAS) system > elongation of exogenous fatty acid chains > medium-chain acyl-ACP synthetase
Identifier: 5.1.4.6.1
Parent bin: Lipid metabolism > fatty acid biosynthesis > plastidial fatty acid synthase (ptFAS) system > elongation of exogenous fatty acid chains
